Protein biosynthesis > ribosome biogenesis > large ribosomal subunit (LSU) > LSU processome > 60S ribosomal subunit cytoplasmic maturation > ribosome assembly factor (eIF6)
Tarenaya hassleriana, MapMan bin assignment (PLAZA 5.0)

Identifier: 17.1.2.2.3.8
Parent bin: Protein biosynthesis > ribosome biogenesis > large ribosomal subunit (LSU) > LSU processome > 60S ribosomal subunit cytoplasmic maturation

Genes assigned to this bin (2):
- THA.LOC104808899
- THA.LOC104824299
